Phytohormone action > auxin > transport > auxin efflux transporter (PILS)
Beta vulgaris subsp. vulgaris, MapMan bin assignment (MapMan store resource 534)

Identifier: 11.2.4.2
Parent bin: Phytohormone action > auxin > transport

Genes assigned to this bin (11):
bv2_027460_kaij, bv2_040480_iizg, bv4_078140_jkzt, bv6_130120_uxpp, bv6_130130_csik, bv6_134290_hykx, bv6_135980_ejfm, bv6_139620_ihgx, bv6_139630_dixp, bv6_142780_eqgx, bv7_156570_pszn
